Organism: Agrococcus carbonis. Proteins placed by automatic annotation (unreviewed entries).

Sub-pathway: L-seryl-tRNA(Sec) from L-serine and tRNA(Sec)
Step 1 of 1: serine--tRNA ligase (EC 6.1.1.11). Genes: serS (SAMN04489719_1122, A0A1H1MZK3)
  tRNA(Ser) + L-serine + ATP = L-seryl-tRNA(Ser) + AMP + diphosphate + H(+) [RHEA:12292]
  tRNA(Sec) + L-serine + ATP = L-seryl-tRNA(Sec) + AMP + diphosphate + H(+) [RHEA:42580]

Pathway: selenocysteinyl-tRNA(Sec) biosynthesis (aminoacyl-trna biosynthesis) in Agrococcus carbonis.
